Organism: Eudromia elegans. Proteins placed by automatic annotation (unreviewed entries).

Sub-pathway: (N(omega)-L-arginino)succinate from L-aspartate and L-citrulline
Step 1 of 1: argininosuccinate synthase (EC 6.3.4.5). Genes: Ass1 (EUDELE_R11582, A0A7K7V2X7)
  L-citrulline + L-aspartate + ATP = 2-(N(omega)-L-arginino)succinate + AMP + diphosphate + H(+) [RHEA:10932]

Pathway: urea cycle (nitrogen metabolism) in Eudromia elegans.
